Organism: Cyprinus carpio. Proteins placed by automatic annotation (unreviewed entries).

Member: cholesterol 7-desaturase (EC 1.14.19.21). Genes: ENSCCRG00010027348.1 (A0A8C1LKB3), LOC109045525 (A0A8C1RLI8)
  cholesterol + NADH + O2 + H(+) = 7-dehydrocholesterol + NAD(+) + 2 H2O [RHEA:51644]
  cholesterol + NADPH + O2 + H(+) = 7-dehydrocholesterol + NADP(+) + 2 H2O [RHEA:45024]

Pathway: dafachronic acid biosynthesis (steroid hormone biosynthesis) in Cyprinus carpio.
